One subsystem of 1307443.5 (emmamglass/PATHGENN), a genome-scale metabolic model of Fusobacterium hwasookii ChDC F206: 11 reactions and 13 genes.
The model file names no subsystems; reactions are grouped by the subsystem or pathway that their identifiers have in BiGG, VMH, KEGG or MetaCyc, so a group may be only a fragment of its pathway.
The model names genes by KEGG entries, such as scou:SCORR_v1c07590. These are probably homologs, not this organism's own genes.

1. Phosphoglucomutase, EC 5.4.2.2, 5.4.2.7
   Ribose 1-phosphate <=> alpha-D-Ribose 5-phosphate  (cytosol)
   Genes: scou:SCORR_v1c07590 or fhw:RN87_05820

2. Transketolase, EC 2.2.1.1
   D-Xylulose5-phosphate + alpha-D-Ribose 5-phosphate <=> Glyceraldehyde3-phosphate + Sedoheptulose7-phosphate  (cytosol)
   Genes: fhw:RN87_10160 or fhw:RN87_10165

3. D-Fructose 6-phosphate:D-glyceraldehyde-3-phosphate glycolaldehyde transferase, EC 2.2.1.1
   D-Xylulose5-phosphate + D-Erythrose4-phosphate <=> Glyceraldehyde3-phosphate + 6-O-phosphonato-beta-D-fructofuranose  (cytosol)
   Genes: fhw:RN87_10160 or fhw:RN87_10165

4. Phosphogluconate Dehydrogenase (Decarboxylating), EC 1.1.1.351, 1.1.1.44
   6-Phospho-D-gluconate + NADP <=> NADPH + CO2 + D-Ribulose5-phosphate  (cytosol)
   Genes: snu:SPNA45_01674

5. 5-phosphoribose isomerase, EC 5.3.1.6
   ribose-5-phosphate <=> D-Ribulose5-phosphate  (cytosol)
   Genes: pcay:FRD00_24375 or fnt:HMPREF0405_01351

6. Erythrose-4-Phosphate Epimerase, EC 5.1.3.1
   D-Ribulose5-phosphate <=> D-Xylulose5-phosphate  (cytosol)
   Genes: fhw:RN87_06300

7. Ribokinase, EC 2.7.1.15
   D-Ribose + ATP <=> ADP + H+ + ribose-5-phosphate  (cytosol)
   Genes: sod:Sant_2358 or blau:DQQ01_03490

8. 5-phosphoribose pyrophosphorylase, EC 2.7.6.1
   ATP + ribose-5-phosphate <=> AMP + H+ + PRPP  (cytosol)
   Genes: fhw:RN87_01450

9. Deoxyribokinase, EC 2.7.1.15
   deoxyribose-5-phosphate + ADP + H+ <=> Thyminose + ATP  (cytosol)
   Genes: sod:Sant_2358 or blau:DQQ01_03490

10. D-Glucono-1,5-lactone lactonohydrolase, EC 3.1.1.17
   Gluconolactone + H2O <=> GLCN + H+  (cytosol)
   Genes: psl:Psta_4204

11. ATP:2-dehydro-3-deoxy-D-gluconate 6-phosphotransferase, EC 2.7.1.45
   2-keto-3-deoxygluconate + ATP <=> 2-Dehydro-3-deoxy-D-galactonate 6-phosphate + ADP + H+  (cytosol)
   Genes: llp:GH975_03455

Genes: scou:SCORR_v1c07590, fhw:RN87_05820, pcay:FRD00_24375, fnt:HMPREF0405_01351, snu:SPNA45_01674, sod:Sant_2358, blau:DQQ01_03490, psl:Psta_4204, fhw:RN87_10160, fhw:RN87_10165, fhw:RN87_06300, llp:GH975_03455, fhw:RN87_01450

Subsystem: Pentose phosphate pathway